One subsystem of 2605433.3 (emmamglass/ProbioticsAndWomensHealth), a genome-scale metabolic model of Sphingobacterium phlebotomi: 13 reactions and 3 genes.
The model file names no subsystems; reactions are grouped by the subsystem or pathway that their identifiers have in BiGG, VMH, KEGG or MetaCyc, so a group may be only a fragment of its pathway.
Identifiers like chrs:EAG08_01955 are KEGG genes, often of other species, which seem to stand in for this genome's matching genes.

reaction | equation | compartment | EC | gene rule | PMID
3-Hydroxyacyl-Coa Dehydrogenase (C16:0) | 3-Oxopalmitoyl-CoA + NADH + H+ <=> (S)-3-Hydroxyhexadecanoyl-CoA + NAD | cytosol | 1.1.1.211, 1.1.1.35 | chrs:EAG08_01955 or spsc:E2P86_00490 | -
(3S)-3-Hydroxyacyl-CoA:NAD+ oxidoreductase | (S)-3-Hydroxyacyl-CoA + NAD <=> 3-Oxoacyl-CoA + NADH + H+ | cytosol | 1.1.1.-, 1.1.1.211, 1.1.1.35 | chrs:EAG08_01955 | -
3-Hydroxyacyl-Coa Dehydrogenase (C10:0) | 3-Oxodecanoyl-CoA + NADH + H+ <=> (S)-Hydroxydecanoyl-CoA + NAD | cytosol | 1.1.1.211, 1.1.1.35 | chrs:EAG08_01955 or spsc:E2P86_00490 | -
3-Hydroxyacyl-Coa Dehydrogenase (C12:0) | 3-Oxododecanoyl-CoA + NADH + H+ <=> (S)-3-Hydroxydodecanoyl-CoA + NAD | cytosol | 1.1.1.211, 1.1.1.35 | chrs:EAG08_01955 or spsc:E2P86_00490 | -
3-Hydroxyacyl-Coa Dehydrogenase (C14:0) | 3-Oxotetradecanoyl-CoA + NADH + H+ <=> (S)-3-Hydroxytetradecanoyl-CoA + NAD | cytosol | 1.1.1.211, 1.1.1.35 | chrs:EAG08_01955 or spsc:E2P86_00490 | -
3-ketoacyl-CoA thiolase | CoA + 3-Oxododecanoyl-CoA <=> Acetyl-CoA + Decanoyl-CoA | cytosol | 2.3.1.16 | sht:KO02_20655 | -
Acetyl-Coa C-Acyltransferase, Putative / 3-Ketoacyl-Coa Thiolase, Putative | Acetyl-CoA + Butyryl-CoA <=> CoA + 3-Oxohexanoyl-CoA | cytosol | 2.3.1.16, 2.3.1.9 | sht:KO02_20655 | -
3-Hydroxyacyl-Coa Dehydrogenase (C6:0) | 3-Oxohexanoyl-CoA + NADH + H+ <=> (S)-Hydroxyhexanoyl-CoA + NAD | cytosol | 1.1.1.211, 1.1.1.35 | chrs:EAG08_01955 or spsc:E2P86_00490 | -
3-ketoacyl-CoA thiolase | CoA + 3-Oxopalmitoyl-CoA <=> Acetyl-CoA + Myristoyl-CoA | cytosol | 2.3.1.155, 2.3.1.16 | sht:KO02_20655 | -
Acetyl-Coa C-Acyltransferase, Putative / 3-Ketoacyl-Coa Thiolase, Putative | Acetyl-CoA + Hexanoyl-CoA <=> CoA + 3-Oxooctanoyl-CoA | cytosol | 2.3.1.16 | sht:KO02_20655 | -
3-Hydroxyacyl-Coa Dehydrogenase (C8:0) | 3-Oxooctanoyl-CoA + NADH + H+ <=> (S)-Hydroxyoctanoyl-CoA + NAD | cytosol | 1.1.1.211, 1.1.1.35 | chrs:EAG08_01955 or spsc:E2P86_00490 | -
3-ketoacyl-CoA thiolase | CoA + 3-Oxotetradecanoyl-CoA <=> Acetyl-CoA + Lauroyl-CoA | cytosol | 2.3.1.16 | sht:KO02_20655 | -
3-ketoacyl-CoA thiolase | CoA + 3-Oxodecanoyl-CoA <=> Acetyl-CoA + Octanoyl-CoA | cytosol | 2.3.1.16 | sht:KO02_20655 | -

Subsystem: Fatty acid elongation